Organism: Trifolium pratense
Source: PlantRegMap (part 1 of 4)
Method: promoter scan with the factor's binding motif, no further support

Genes with the motif in their promoter (3974):
SGT1-2, Tp57577_TGAC_v2_gene100, Tp57577_TGAC_v2_gene10007, Tp57577_TGAC_v2_gene10021, Tp57577_TGAC_v2_gene10022, Tp57577_TGAC_v2_gene10041, Tp57577_TGAC_v2_gene10048, Tp57577_TGAC_v2_gene10070, Tp57577_TGAC_v2_gene10071, Tp57577_TGAC_v2_gene10080, Tp57577_TGAC_v2_gene10088, Tp57577_TGAC_v2_gene10095, Tp57577_TGAC_v2_gene10097, Tp57577_TGAC_v2_gene10116, Tp57577_TGAC_v2_gene10137, Tp57577_TGAC_v2_gene10149, Tp57577_TGAC_v2_gene10159, Tp57577_TGAC_v2_gene10172, Tp57577_TGAC_v2_gene10174, Tp57577_TGAC_v2_gene10185, Tp57577_TGAC_v2_gene102, Tp57577_TGAC_v2_gene1020, Tp57577_TGAC_v2_gene10204, Tp57577_TGAC_v2_gene10213, Tp57577_TGAC_v2_gene10230,
Tp57577_TGAC_v2_gene10243, Tp57577_TGAC_v2_gene10246, Tp57577_TGAC_v2_gene10248, Tp57577_TGAC_v2_gene10249, Tp57577_TGAC_v2_gene10250, Tp57577_TGAC_v2_gene10251, Tp57577_TGAC_v2_gene10252, Tp57577_TGAC_v2_gene10278, Tp57577_TGAC_v2_gene1028, Tp57577_TGAC_v2_gene10280, Tp57577_TGAC_v2_gene10282, Tp57577_TGAC_v2_gene10322, Tp57577_TGAC_v2_gene10323, Tp57577_TGAC_v2_gene10336, Tp57577_TGAC_v2_gene10338, Tp57577_TGAC_v2_gene10354, Tp57577_TGAC_v2_gene10360, Tp57577_TGAC_v2_gene10381, Tp57577_TGAC_v2_gene10389, Tp57577_TGAC_v2_gene1039, Tp57577_TGAC_v2_gene10391, Tp57577_TGAC_v2_gene10392, Tp57577_TGAC_v2_gene10393, Tp57577_TGAC_v2_gene10417, Tp57577_TGAC_v2_gene10418,
Tp57577_TGAC_v2_gene10437, Tp57577_TGAC_v2_gene10458, Tp57577_TGAC_v2_gene10487, Tp57577_TGAC_v2_gene10493, Tp57577_TGAC_v2_gene10498, Tp57577_TGAC_v2_gene10525, Tp57577_TGAC_v2_gene10529, Tp57577_TGAC_v2_gene10535, Tp57577_TGAC_v2_gene1054, Tp57577_TGAC_v2_gene10573, Tp57577_TGAC_v2_gene10575, Tp57577_TGAC_v2_gene10576, Tp57577_TGAC_v2_gene10582, Tp57577_TGAC_v2_gene10583, Tp57577_TGAC_v2_gene10585, Tp57577_TGAC_v2_gene10588, Tp57577_TGAC_v2_gene10603, Tp57577_TGAC_v2_gene10611, Tp57577_TGAC_v2_gene10621, Tp57577_TGAC_v2_gene10624, Tp57577_TGAC_v2_gene1063, Tp57577_TGAC_v2_gene10647, Tp57577_TGAC_v2_gene10650, Tp57577_TGAC_v2_gene10652, Tp57577_TGAC_v2_gene10653,
Tp57577_TGAC_v2_gene10659, Tp57577_TGAC_v2_gene10667, Tp57577_TGAC_v2_gene10690, Tp57577_TGAC_v2_gene10701, Tp57577_TGAC_v2_gene10708, Tp57577_TGAC_v2_gene10712, Tp57577_TGAC_v2_gene10721, Tp57577_TGAC_v2_gene10725, Tp57577_TGAC_v2_gene1073, Tp57577_TGAC_v2_gene10738, Tp57577_TGAC_v2_gene10746, Tp57577_TGAC_v2_gene10750, Tp57577_TGAC_v2_gene10752, Tp57577_TGAC_v2_gene1077, Tp57577_TGAC_v2_gene1078, Tp57577_TGAC_v2_gene10804, Tp57577_TGAC_v2_gene10805, Tp57577_TGAC_v2_gene10811, Tp57577_TGAC_v2_gene10814, Tp57577_TGAC_v2_gene10828, Tp57577_TGAC_v2_gene1084, Tp57577_TGAC_v2_gene10852, Tp57577_TGAC_v2_gene10867, Tp57577_TGAC_v2_gene1087, Tp57577_TGAC_v2_gene10877,
Tp57577_TGAC_v2_gene10883, Tp57577_TGAC_v2_gene10905, Tp57577_TGAC_v2_gene10915, Tp57577_TGAC_v2_gene10922, Tp57577_TGAC_v2_gene10970, Tp57577_TGAC_v2_gene11009, Tp57577_TGAC_v2_gene11027, Tp57577_TGAC_v2_gene1103, Tp57577_TGAC_v2_gene11034, Tp57577_TGAC_v2_gene11046, Tp57577_TGAC_v2_gene11049, Tp57577_TGAC_v2_gene1105, Tp57577_TGAC_v2_gene11057, Tp57577_TGAC_v2_gene1108, Tp57577_TGAC_v2_gene11100, Tp57577_TGAC_v2_gene11101, Tp57577_TGAC_v2_gene1115, Tp57577_TGAC_v2_gene11150, Tp57577_TGAC_v2_gene11151, Tp57577_TGAC_v2_gene11163, Tp57577_TGAC_v2_gene11170, Tp57577_TGAC_v2_gene11177, Tp57577_TGAC_v2_gene11182, Tp57577_TGAC_v2_gene11198, Tp57577_TGAC_v2_gene11207,
Tp57577_TGAC_v2_gene11213, Tp57577_TGAC_v2_gene11221, Tp57577_TGAC_v2_gene1123, Tp57577_TGAC_v2_gene11248, Tp57577_TGAC_v2_gene11249, Tp57577_TGAC_v2_gene11255, Tp57577_TGAC_v2_gene11256, Tp57577_TGAC_v2_gene11273, Tp57577_TGAC_v2_gene11275, Tp57577_TGAC_v2_gene11276, Tp57577_TGAC_v2_gene11277, Tp57577_TGAC_v2_gene11279, Tp57577_TGAC_v2_gene11282, Tp57577_TGAC_v2_gene11288, Tp57577_TGAC_v2_gene11301, Tp57577_TGAC_v2_gene11309, Tp57577_TGAC_v2_gene11327, Tp57577_TGAC_v2_gene11336, Tp57577_TGAC_v2_gene1134, Tp57577_TGAC_v2_gene11342, Tp57577_TGAC_v2_gene11357, Tp57577_TGAC_v2_gene1137, Tp57577_TGAC_v2_gene11383, Tp57577_TGAC_v2_gene11391, Tp57577_TGAC_v2_gene11402,
Tp57577_TGAC_v2_gene11403, Tp57577_TGAC_v2_gene11406, Tp57577_TGAC_v2_gene11435, Tp57577_TGAC_v2_gene11436, Tp57577_TGAC_v2_gene11439, Tp57577_TGAC_v2_gene11455, Tp57577_TGAC_v2_gene11465, Tp57577_TGAC_v2_gene11483, Tp57577_TGAC_v2_gene11496, Tp57577_TGAC_v2_gene11507, Tp57577_TGAC_v2_gene11512, Tp57577_TGAC_v2_gene11519, Tp57577_TGAC_v2_gene1153, Tp57577_TGAC_v2_gene11539, Tp57577_TGAC_v2_gene11545, Tp57577_TGAC_v2_gene11548, Tp57577_TGAC_v2_gene11551, Tp57577_TGAC_v2_gene11562, Tp57577_TGAC_v2_gene11581, Tp57577_TGAC_v2_gene11582, Tp57577_TGAC_v2_gene11615, Tp57577_TGAC_v2_gene11618, Tp57577_TGAC_v2_gene11624, Tp57577_TGAC_v2_gene1165, Tp57577_TGAC_v2_gene11693,
Tp57577_TGAC_v2_gene11696, Tp57577_TGAC_v2_gene11699, Tp57577_TGAC_v2_gene11708, Tp57577_TGAC_v2_gene11714, Tp57577_TGAC_v2_gene11720, Tp57577_TGAC_v2_gene11725, Tp57577_TGAC_v2_gene11741, Tp57577_TGAC_v2_gene11767, Tp57577_TGAC_v2_gene1177, Tp57577_TGAC_v2_gene11775, Tp57577_TGAC_v2_gene11790, Tp57577_TGAC_v2_gene11794, Tp57577_TGAC_v2_gene11795, Tp57577_TGAC_v2_gene11807, Tp57577_TGAC_v2_gene1181, Tp57577_TGAC_v2_gene11814, Tp57577_TGAC_v2_gene11851, Tp57577_TGAC_v2_gene11852, Tp57577_TGAC_v2_gene11853, Tp57577_TGAC_v2_gene11858, Tp57577_TGAC_v2_gene11874, Tp57577_TGAC_v2_gene11888, Tp57577_TGAC_v2_gene11898, Tp57577_TGAC_v2_gene11913, Tp57577_TGAC_v2_gene11916,
Tp57577_TGAC_v2_gene11932, Tp57577_TGAC_v2_gene11938, Tp57577_TGAC_v2_gene1195, Tp57577_TGAC_v2_gene11958, Tp57577_TGAC_v2_gene11963, Tp57577_TGAC_v2_gene11974, Tp57577_TGAC_v2_gene11976, Tp57577_TGAC_v2_gene11982, Tp57577_TGAC_v2_gene11987, Tp57577_TGAC_v2_gene12024, Tp57577_TGAC_v2_gene12037, Tp57577_TGAC_v2_gene12047, Tp57577_TGAC_v2_gene12061, Tp57577_TGAC_v2_gene12072, Tp57577_TGAC_v2_gene12076, Tp57577_TGAC_v2_gene12080, Tp57577_TGAC_v2_gene12081, Tp57577_TGAC_v2_gene12107, Tp57577_TGAC_v2_gene12132, Tp57577_TGAC_v2_gene12145, Tp57577_TGAC_v2_gene12158, Tp57577_TGAC_v2_gene12163, Tp57577_TGAC_v2_gene12166, Tp57577_TGAC_v2_gene1217, Tp57577_TGAC_v2_gene12172,
Tp57577_TGAC_v2_gene12173, Tp57577_TGAC_v2_gene12177, Tp57577_TGAC_v2_gene12189, Tp57577_TGAC_v2_gene12197, Tp57577_TGAC_v2_gene12204, Tp57577_TGAC_v2_gene12228, Tp57577_TGAC_v2_gene12233, Tp57577_TGAC_v2_gene12239, Tp57577_TGAC_v2_gene1224, Tp57577_TGAC_v2_gene12255, Tp57577_TGAC_v2_gene12259, Tp57577_TGAC_v2_gene12267, Tp57577_TGAC_v2_gene12276, Tp57577_TGAC_v2_gene12287, Tp57577_TGAC_v2_gene12292, Tp57577_TGAC_v2_gene12293, Tp57577_TGAC_v2_gene12309, Tp57577_TGAC_v2_gene12319, Tp57577_TGAC_v2_gene1232, Tp57577_TGAC_v2_gene12361, Tp57577_TGAC_v2_gene12363, Tp57577_TGAC_v2_gene1237, Tp57577_TGAC_v2_gene12370, Tp57577_TGAC_v2_gene12388, Tp57577_TGAC_v2_gene12396,
Tp57577_TGAC_v2_gene12397, Tp57577_TGAC_v2_gene12399, Tp57577_TGAC_v2_gene12400, Tp57577_TGAC_v2_gene12404, Tp57577_TGAC_v2_gene12418, Tp57577_TGAC_v2_gene12421, Tp57577_TGAC_v2_gene12423, Tp57577_TGAC_v2_gene12425, Tp57577_TGAC_v2_gene12428, Tp57577_TGAC_v2_gene12434, Tp57577_TGAC_v2_gene12436, Tp57577_TGAC_v2_gene12439, Tp57577_TGAC_v2_gene1244, Tp57577_TGAC_v2_gene12447, Tp57577_TGAC_v2_gene12449, Tp57577_TGAC_v2_gene12457, Tp57577_TGAC_v2_gene1246, Tp57577_TGAC_v2_gene12460, Tp57577_TGAC_v2_gene12466, Tp57577_TGAC_v2_gene12468, Tp57577_TGAC_v2_gene12475, Tp57577_TGAC_v2_gene12476, Tp57577_TGAC_v2_gene12498, Tp57577_TGAC_v2_gene1250, Tp57577_TGAC_v2_gene12510,
Tp57577_TGAC_v2_gene12522, Tp57577_TGAC_v2_gene12526, Tp57577_TGAC_v2_gene12530, Tp57577_TGAC_v2_gene12538, Tp57577_TGAC_v2_gene1254, Tp57577_TGAC_v2_gene12545, Tp57577_TGAC_v2_gene12547, Tp57577_TGAC_v2_gene12563, Tp57577_TGAC_v2_gene12564, Tp57577_TGAC_v2_gene12571, Tp57577_TGAC_v2_gene12579, Tp57577_TGAC_v2_gene12583, Tp57577_TGAC_v2_gene126, Tp57577_TGAC_v2_gene12609, Tp57577_TGAC_v2_gene12620, Tp57577_TGAC_v2_gene12626, Tp57577_TGAC_v2_gene12662, Tp57577_TGAC_v2_gene12663, Tp57577_TGAC_v2_gene12665, Tp57577_TGAC_v2_gene12672, Tp57577_TGAC_v2_gene12676, Tp57577_TGAC_v2_gene12678, Tp57577_TGAC_v2_gene1268, Tp57577_TGAC_v2_gene12693, Tp57577_TGAC_v2_gene12703,
Tp57577_TGAC_v2_gene12707, Tp57577_TGAC_v2_gene12713, Tp57577_TGAC_v2_gene12728, Tp57577_TGAC_v2_gene12733, Tp57577_TGAC_v2_gene12738, Tp57577_TGAC_v2_gene12747, Tp57577_TGAC_v2_gene12750, Tp57577_TGAC_v2_gene12752, Tp57577_TGAC_v2_gene12761, Tp57577_TGAC_v2_gene12775, Tp57577_TGAC_v2_gene12782, Tp57577_TGAC_v2_gene12798, Tp57577_TGAC_v2_gene12818, Tp57577_TGAC_v2_gene12822, Tp57577_TGAC_v2_gene12829, Tp57577_TGAC_v2_gene12830, Tp57577_TGAC_v2_gene12836, Tp57577_TGAC_v2_gene12844, Tp57577_TGAC_v2_gene1285, Tp57577_TGAC_v2_gene12850, Tp57577_TGAC_v2_gene12853, Tp57577_TGAC_v2_gene12854, Tp57577_TGAC_v2_gene12865, Tp57577_TGAC_v2_gene12867, Tp57577_TGAC_v2_gene12870,
Tp57577_TGAC_v2_gene12873, Tp57577_TGAC_v2_gene12875, Tp57577_TGAC_v2_gene12886, Tp57577_TGAC_v2_gene12895, Tp57577_TGAC_v2_gene129, Tp57577_TGAC_v2_gene1290, Tp57577_TGAC_v2_gene12909, Tp57577_TGAC_v2_gene12911, Tp57577_TGAC_v2_gene12914, Tp57577_TGAC_v2_gene12917, Tp57577_TGAC_v2_gene12935, Tp57577_TGAC_v2_gene12936, Tp57577_TGAC_v2_gene12937, Tp57577_TGAC_v2_gene12940, Tp57577_TGAC_v2_gene12959, Tp57577_TGAC_v2_gene12963, Tp57577_TGAC_v2_gene12967, Tp57577_TGAC_v2_gene12968, Tp57577_TGAC_v2_gene12970, Tp57577_TGAC_v2_gene12983, Tp57577_TGAC_v2_gene12984, Tp57577_TGAC_v2_gene12986, Tp57577_TGAC_v2_gene12988, Tp57577_TGAC_v2_gene12989, Tp57577_TGAC_v2_gene12995,
Tp57577_TGAC_v2_gene13, Tp57577_TGAC_v2_gene13008, Tp57577_TGAC_v2_gene13018, Tp57577_TGAC_v2_gene13026, Tp57577_TGAC_v2_gene13033, Tp57577_TGAC_v2_gene13035, Tp57577_TGAC_v2_gene13042, Tp57577_TGAC_v2_gene13053, Tp57577_TGAC_v2_gene13056, Tp57577_TGAC_v2_gene13057, Tp57577_TGAC_v2_gene1306, Tp57577_TGAC_v2_gene13093, Tp57577_TGAC_v2_gene13103, Tp57577_TGAC_v2_gene13106, Tp57577_TGAC_v2_gene13107, Tp57577_TGAC_v2_gene13123, Tp57577_TGAC_v2_gene13129, Tp57577_TGAC_v2_gene13132, Tp57577_TGAC_v2_gene13140, Tp57577_TGAC_v2_gene13147, Tp57577_TGAC_v2_gene13158, Tp57577_TGAC_v2_gene1317, Tp57577_TGAC_v2_gene13170, Tp57577_TGAC_v2_gene13181, Tp57577_TGAC_v2_gene13182,
Tp57577_TGAC_v2_gene13198, Tp57577_TGAC_v2_gene13204, Tp57577_TGAC_v2_gene13205, Tp57577_TGAC_v2_gene13220, Tp57577_TGAC_v2_gene13229, Tp57577_TGAC_v2_gene13235, Tp57577_TGAC_v2_gene13236, Tp57577_TGAC_v2_gene13251, Tp57577_TGAC_v2_gene13280, Tp57577_TGAC_v2_gene13285, Tp57577_TGAC_v2_gene13307, Tp57577_TGAC_v2_gene1333, Tp57577_TGAC_v2_gene13332, Tp57577_TGAC_v2_gene13357, Tp57577_TGAC_v2_gene1336, Tp57577_TGAC_v2_gene13361, Tp57577_TGAC_v2_gene13376, Tp57577_TGAC_v2_gene13384, Tp57577_TGAC_v2_gene13386, Tp57577_TGAC_v2_gene13387, Tp57577_TGAC_v2_gene1339, Tp57577_TGAC_v2_gene13414, Tp57577_TGAC_v2_gene13416, Tp57577_TGAC_v2_gene13427, Tp57577_TGAC_v2_gene13431,
Tp57577_TGAC_v2_gene13446, Tp57577_TGAC_v2_gene13460, Tp57577_TGAC_v2_gene13480, Tp57577_TGAC_v2_gene13482, Tp57577_TGAC_v2_gene13494, Tp57577_TGAC_v2_gene135, Tp57577_TGAC_v2_gene13502, Tp57577_TGAC_v2_gene13516, Tp57577_TGAC_v2_gene13540, Tp57577_TGAC_v2_gene13542, Tp57577_TGAC_v2_gene13573, Tp57577_TGAC_v2_gene13587, Tp57577_TGAC_v2_gene13591, Tp57577_TGAC_v2_gene13603, Tp57577_TGAC_v2_gene13619, Tp57577_TGAC_v2_gene13641, Tp57577_TGAC_v2_gene13672, Tp57577_TGAC_v2_gene13677, Tp57577_TGAC_v2_gene1368, Tp57577_TGAC_v2_gene13693, Tp57577_TGAC_v2_gene13698, Tp57577_TGAC_v2_gene13699, Tp57577_TGAC_v2_gene13719, Tp57577_TGAC_v2_gene13732, Tp57577_TGAC_v2_gene1374,
Tp57577_TGAC_v2_gene13741, Tp57577_TGAC_v2_gene13746, Tp57577_TGAC_v2_gene13756, Tp57577_TGAC_v2_gene1378, Tp57577_TGAC_v2_gene13784, Tp57577_TGAC_v2_gene13792, Tp57577_TGAC_v2_gene13799, Tp57577_TGAC_v2_gene1380, Tp57577_TGAC_v2_gene13802, Tp57577_TGAC_v2_gene13813, Tp57577_TGAC_v2_gene13832, Tp57577_TGAC_v2_gene13835, Tp57577_TGAC_v2_gene1384, Tp57577_TGAC_v2_gene13853, Tp57577_TGAC_v2_gene13857, Tp57577_TGAC_v2_gene13858, Tp57577_TGAC_v2_gene1386, Tp57577_TGAC_v2_gene13863, Tp57577_TGAC_v2_gene13864, Tp57577_TGAC_v2_gene13867, Tp57577_TGAC_v2_gene13879, Tp57577_TGAC_v2_gene13882, Tp57577_TGAC_v2_gene13906, Tp57577_TGAC_v2_gene13912, Tp57577_TGAC_v2_gene13918,
Tp57577_TGAC_v2_gene13919, Tp57577_TGAC_v2_gene13927, Tp57577_TGAC_v2_gene13933, Tp57577_TGAC_v2_gene13934, Tp57577_TGAC_v2_gene13947, Tp57577_TGAC_v2_gene13955, Tp57577_TGAC_v2_gene13957, Tp57577_TGAC_v2_gene13968, Tp57577_TGAC_v2_gene13969, Tp57577_TGAC_v2_gene13971, Tp57577_TGAC_v2_gene13980, Tp57577_TGAC_v2_gene13983, Tp57577_TGAC_v2_gene14000, Tp57577_TGAC_v2_gene14004, Tp57577_TGAC_v2_gene1401, Tp57577_TGAC_v2_gene14034, Tp57577_TGAC_v2_gene14036, Tp57577_TGAC_v2_gene14039, Tp57577_TGAC_v2_gene14048, Tp57577_TGAC_v2_gene14049, Tp57577_TGAC_v2_gene1406, Tp57577_TGAC_v2_gene1407, Tp57577_TGAC_v2_gene1408, Tp57577_TGAC_v2_gene14081, Tp57577_TGAC_v2_gene14082,
Tp57577_TGAC_v2_gene14089, Tp57577_TGAC_v2_gene14095, Tp57577_TGAC_v2_gene14106, Tp57577_TGAC_v2_gene14108, Tp57577_TGAC_v2_gene14110, Tp57577_TGAC_v2_gene14122, Tp57577_TGAC_v2_gene14125, Tp57577_TGAC_v2_gene14126, Tp57577_TGAC_v2_gene14129, Tp57577_TGAC_v2_gene1421, Tp57577_TGAC_v2_gene14215, Tp57577_TGAC_v2_gene14217, Tp57577_TGAC_v2_gene14221, Tp57577_TGAC_v2_gene14249, Tp57577_TGAC_v2_gene1425, Tp57577_TGAC_v2_gene14251, Tp57577_TGAC_v2_gene14263, Tp57577_TGAC_v2_gene14277, Tp57577_TGAC_v2_gene14311, Tp57577_TGAC_v2_gene1433, Tp57577_TGAC_v2_gene14336, Tp57577_TGAC_v2_gene1434, Tp57577_TGAC_v2_gene14347, Tp57577_TGAC_v2_gene14357, Tp57577_TGAC_v2_gene14361,
Tp57577_TGAC_v2_gene14362, Tp57577_TGAC_v2_gene14369, Tp57577_TGAC_v2_gene14406, Tp57577_TGAC_v2_gene14417, Tp57577_TGAC_v2_gene14418, Tp57577_TGAC_v2_gene14423, Tp57577_TGAC_v2_gene14437, Tp57577_TGAC_v2_gene14438, Tp57577_TGAC_v2_gene14450, Tp57577_TGAC_v2_gene1448, Tp57577_TGAC_v2_gene1449, Tp57577_TGAC_v2_gene14504, Tp57577_TGAC_v2_gene14516, Tp57577_TGAC_v2_gene14517, Tp57577_TGAC_v2_gene14518, Tp57577_TGAC_v2_gene14533, Tp57577_TGAC_v2_gene14540, Tp57577_TGAC_v2_gene14547, Tp57577_TGAC_v2_gene14550, Tp57577_TGAC_v2_gene14551, Tp57577_TGAC_v2_gene14586, Tp57577_TGAC_v2_gene14587, Tp57577_TGAC_v2_gene14589, Tp57577_TGAC_v2_gene14594, Tp57577_TGAC_v2_gene14598,
Tp57577_TGAC_v2_gene14600, Tp57577_TGAC_v2_gene14605, Tp57577_TGAC_v2_gene14607, Tp57577_TGAC_v2_gene1462, Tp57577_TGAC_v2_gene14640, Tp57577_TGAC_v2_gene14642, Tp57577_TGAC_v2_gene14647, Tp57577_TGAC_v2_gene14650, Tp57577_TGAC_v2_gene14667, Tp57577_TGAC_v2_gene14699, Tp57577_TGAC_v2_gene14700, Tp57577_TGAC_v2_gene14702, Tp57577_TGAC_v2_gene14730, Tp57577_TGAC_v2_gene14736, Tp57577_TGAC_v2_gene14747, Tp57577_TGAC_v2_gene14750, Tp57577_TGAC_v2_gene14769, Tp57577_TGAC_v2_gene14773, Tp57577_TGAC_v2_gene14778, Tp57577_TGAC_v2_gene14795, Tp57577_TGAC_v2_gene14818, Tp57577_TGAC_v2_gene14841, Tp57577_TGAC_v2_gene14843, Tp57577_TGAC_v2_gene14855, Tp57577_TGAC_v2_gene14865,
Tp57577_TGAC_v2_gene14893, Tp57577_TGAC_v2_gene14907, Tp57577_TGAC_v2_gene14910, Tp57577_TGAC_v2_gene14915, Tp57577_TGAC_v2_gene1492, Tp57577_TGAC_v2_gene1494, Tp57577_TGAC_v2_gene14943, Tp57577_TGAC_v2_gene14963, Tp57577_TGAC_v2_gene14972, Tp57577_TGAC_v2_gene14992, Tp57577_TGAC_v2_gene14998, Tp57577_TGAC_v2_gene15001, Tp57577_TGAC_v2_gene15011, Tp57577_TGAC_v2_gene15018, Tp57577_TGAC_v2_gene15019, Tp57577_TGAC_v2_gene1505, Tp57577_TGAC_v2_gene15078, Tp57577_TGAC_v2_gene15086, Tp57577_TGAC_v2_gene15087, Tp57577_TGAC_v2_gene15088, Tp57577_TGAC_v2_gene15092, Tp57577_TGAC_v2_gene15102, Tp57577_TGAC_v2_gene15112, Tp57577_TGAC_v2_gene15113, Tp57577_TGAC_v2_gene15121,
Tp57577_TGAC_v2_gene15165, Tp57577_TGAC_v2_gene15167, Tp57577_TGAC_v2_gene15184, Tp57577_TGAC_v2_gene15194, Tp57577_TGAC_v2_gene15200, Tp57577_TGAC_v2_gene1521, Tp57577_TGAC_v2_gene15214, Tp57577_TGAC_v2_gene1522, Tp57577_TGAC_v2_gene15220, Tp57577_TGAC_v2_gene15250, Tp57577_TGAC_v2_gene15259, Tp57577_TGAC_v2_gene1526, Tp57577_TGAC_v2_gene15264, Tp57577_TGAC_v2_gene15266, Tp57577_TGAC_v2_gene15278, Tp57577_TGAC_v2_gene15279, Tp57577_TGAC_v2_gene15305, Tp57577_TGAC_v2_gene15313, Tp57577_TGAC_v2_gene15337, Tp57577_TGAC_v2_gene15348, Tp57577_TGAC_v2_gene15358, Tp57577_TGAC_v2_gene15361, Tp57577_TGAC_v2_gene15366, Tp57577_TGAC_v2_gene15373, Tp57577_TGAC_v2_gene15381,
Tp57577_TGAC_v2_gene15394, Tp57577_TGAC_v2_gene15404, Tp57577_TGAC_v2_gene15408, Tp57577_TGAC_v2_gene15415, Tp57577_TGAC_v2_gene15434, Tp57577_TGAC_v2_gene15437, Tp57577_TGAC_v2_gene15442, Tp57577_TGAC_v2_gene1545, Tp57577_TGAC_v2_gene15473, Tp57577_TGAC_v2_gene15480, Tp57577_TGAC_v2_gene15481, Tp57577_TGAC_v2_gene15483, Tp57577_TGAC_v2_gene15504, Tp57577_TGAC_v2_gene15530, Tp57577_TGAC_v2_gene15540, Tp57577_TGAC_v2_gene15550, Tp57577_TGAC_v2_gene15557, Tp57577_TGAC_v2_gene15561, Tp57577_TGAC_v2_gene15565, Tp57577_TGAC_v2_gene15566, Tp57577_TGAC_v2_gene15567, Tp57577_TGAC_v2_gene15572, Tp57577_TGAC_v2_gene15577, Tp57577_TGAC_v2_gene15585, Tp57577_TGAC_v2_gene15592,
Tp57577_TGAC_v2_gene15593, Tp57577_TGAC_v2_gene15607, Tp57577_TGAC_v2_gene1561, Tp57577_TGAC_v2_gene15616, Tp57577_TGAC_v2_gene15617, Tp57577_TGAC_v2_gene15618, Tp57577_TGAC_v2_gene1562, Tp57577_TGAC_v2_gene15627, Tp57577_TGAC_v2_gene15629, Tp57577_TGAC_v2_gene15633, Tp57577_TGAC_v2_gene15640, Tp57577_TGAC_v2_gene15645, Tp57577_TGAC_v2_gene15664, Tp57577_TGAC_v2_gene15668, Tp57577_TGAC_v2_gene15672, Tp57577_TGAC_v2_gene15681, Tp57577_TGAC_v2_gene15683, Tp57577_TGAC_v2_gene15686, Tp57577_TGAC_v2_gene1570, Tp57577_TGAC_v2_gene15704, Tp57577_TGAC_v2_gene15708, Tp57577_TGAC_v2_gene15727, Tp57577_TGAC_v2_gene1573, Tp57577_TGAC_v2_gene1574, Tp57577_TGAC_v2_gene15744,
Tp57577_TGAC_v2_gene15755, Tp57577_TGAC_v2_gene15772, Tp57577_TGAC_v2_gene15774, Tp57577_TGAC_v2_gene15789, Tp57577_TGAC_v2_gene15796, Tp57577_TGAC_v2_gene15797, Tp57577_TGAC_v2_gene158, Tp57577_TGAC_v2_gene15802, Tp57577_TGAC_v2_gene15821, Tp57577_TGAC_v2_gene15823, Tp57577_TGAC_v2_gene15869, Tp57577_TGAC_v2_gene15877, Tp57577_TGAC_v2_gene15887, Tp57577_TGAC_v2_gene15897, Tp57577_TGAC_v2_gene15904, Tp57577_TGAC_v2_gene15905, Tp57577_TGAC_v2_gene15920, Tp57577_TGAC_v2_gene1594, Tp57577_TGAC_v2_gene15943, Tp57577_TGAC_v2_gene15949, Tp57577_TGAC_v2_gene1595, Tp57577_TGAC_v2_gene15965, Tp57577_TGAC_v2_gene15968, Tp57577_TGAC_v2_gene15979, Tp57577_TGAC_v2_gene15993,
Tp57577_TGAC_v2_gene15997, Tp57577_TGAC_v2_gene16002, Tp57577_TGAC_v2_gene16009, Tp57577_TGAC_v2_gene16018, Tp57577_TGAC_v2_gene16019, Tp57577_TGAC_v2_gene16028, Tp57577_TGAC_v2_gene16059, Tp57577_TGAC_v2_gene1606, Tp57577_TGAC_v2_gene16065, Tp57577_TGAC_v2_gene16068, Tp57577_TGAC_v2_gene16072, Tp57577_TGAC_v2_gene16083, Tp57577_TGAC_v2_gene16085, Tp57577_TGAC_v2_gene16087, Tp57577_TGAC_v2_gene16093, Tp57577_TGAC_v2_gene16115, Tp57577_TGAC_v2_gene16131, Tp57577_TGAC_v2_gene16134, Tp57577_TGAC_v2_gene16137, Tp57577_TGAC_v2_gene16148, Tp57577_TGAC_v2_gene16158, Tp57577_TGAC_v2_gene16179, Tp57577_TGAC_v2_gene16215, Tp57577_TGAC_v2_gene16220, Tp57577_TGAC_v2_gene16227,
Tp57577_TGAC_v2_gene16235, Tp57577_TGAC_v2_gene1625, Tp57577_TGAC_v2_gene16256, Tp57577_TGAC_v2_gene16261, Tp57577_TGAC_v2_gene16268, Tp57577_TGAC_v2_gene16271, Tp57577_TGAC_v2_gene16275, Tp57577_TGAC_v2_gene1628, Tp57577_TGAC_v2_gene163, Tp57577_TGAC_v2_gene16305, Tp57577_TGAC_v2_gene16307, Tp57577_TGAC_v2_gene16311, Tp57577_TGAC_v2_gene16319, Tp57577_TGAC_v2_gene1632, Tp57577_TGAC_v2_gene16320, Tp57577_TGAC_v2_gene16326, Tp57577_TGAC_v2_gene16328, Tp57577_TGAC_v2_gene16332, Tp57577_TGAC_v2_gene16343, Tp57577_TGAC_v2_gene16364, Tp57577_TGAC_v2_gene16377, Tp57577_TGAC_v2_gene16379, Tp57577_TGAC_v2_gene16381, Tp57577_TGAC_v2_gene16382, Tp57577_TGAC_v2_gene16383,
Tp57577_TGAC_v2_gene1642, Tp57577_TGAC_v2_gene16426, Tp57577_TGAC_v2_gene16428, Tp57577_TGAC_v2_gene16430, Tp57577_TGAC_v2_gene16461, Tp57577_TGAC_v2_gene16462, Tp57577_TGAC_v2_gene16463, Tp57577_TGAC_v2_gene16466, Tp57577_TGAC_v2_gene16471, Tp57577_TGAC_v2_gene16473, Tp57577_TGAC_v2_gene16476, Tp57577_TGAC_v2_gene16480, Tp57577_TGAC_v2_gene16487, Tp57577_TGAC_v2_gene16489, Tp57577_TGAC_v2_gene16517, Tp57577_TGAC_v2_gene1652, Tp57577_TGAC_v2_gene16521, Tp57577_TGAC_v2_gene16525, Tp57577_TGAC_v2_gene16533, Tp57577_TGAC_v2_gene16542, Tp57577_TGAC_v2_gene16564, Tp57577_TGAC_v2_gene16572, Tp57577_TGAC_v2_gene16580, Tp57577_TGAC_v2_gene16583, Tp57577_TGAC_v2_gene16601,
Tp57577_TGAC_v2_gene16602, Tp57577_TGAC_v2_gene16606, Tp57577_TGAC_v2_gene16615, Tp57577_TGAC_v2_gene16646, Tp57577_TGAC_v2_gene16647, Tp57577_TGAC_v2_gene16658, Tp57577_TGAC_v2_gene16665, Tp57577_TGAC_v2_gene16669, Tp57577_TGAC_v2_gene16677, Tp57577_TGAC_v2_gene16687, Tp57577_TGAC_v2_gene16694, Tp57577_TGAC_v2_gene16706, Tp57577_TGAC_v2_gene16733, Tp57577_TGAC_v2_gene16741, Tp57577_TGAC_v2_gene16750, Tp57577_TGAC_v2_gene16751, Tp57577_TGAC_v2_gene16753, Tp57577_TGAC_v2_gene16763, Tp57577_TGAC_v2_gene16769, Tp57577_TGAC_v2_gene16775, Tp57577_TGAC_v2_gene1679, Tp57577_TGAC_v2_gene1680, Tp57577_TGAC_v2_gene16811, Tp57577_TGAC_v2_gene16812, Tp57577_TGAC_v2_gene16813,
Tp57577_TGAC_v2_gene16814, Tp57577_TGAC_v2_gene16860, Tp57577_TGAC_v2_gene16868, Tp57577_TGAC_v2_gene16870, Tp57577_TGAC_v2_gene16875, Tp57577_TGAC_v2_gene16878, Tp57577_TGAC_v2_gene16879, Tp57577_TGAC_v2_gene16882, Tp57577_TGAC_v2_gene16886, Tp57577_TGAC_v2_gene16895, Tp57577_TGAC_v2_gene16898, Tp57577_TGAC_v2_gene16916, Tp57577_TGAC_v2_gene16919, Tp57577_TGAC_v2_gene16921, Tp57577_TGAC_v2_gene16936, Tp57577_TGAC_v2_gene16947, Tp57577_TGAC_v2_gene16949, Tp57577_TGAC_v2_gene1695, Tp57577_TGAC_v2_gene16958, Tp57577_TGAC_v2_gene16961, Tp57577_TGAC_v2_gene16964, Tp57577_TGAC_v2_gene16969, Tp57577_TGAC_v2_gene16988, Tp57577_TGAC_v2_gene16992, Tp57577_TGAC_v2_gene16993,
Tp57577_TGAC_v2_gene17008, Tp57577_TGAC_v2_gene17013, Tp57577_TGAC_v2_gene17025, Tp57577_TGAC_v2_gene17029, Tp57577_TGAC_v2_gene17031, Tp57577_TGAC_v2_gene17036, Tp57577_TGAC_v2_gene17053, Tp57577_TGAC_v2_gene17058, Tp57577_TGAC_v2_gene17060, Tp57577_TGAC_v2_gene17068, Tp57577_TGAC_v2_gene1707, Tp57577_TGAC_v2_gene17084, Tp57577_TGAC_v2_gene17090, Tp57577_TGAC_v2_gene17097, Tp57577_TGAC_v2_gene17100, Tp57577_TGAC_v2_gene17123, Tp57577_TGAC_v2_gene17124, Tp57577_TGAC_v2_gene17146, Tp57577_TGAC_v2_gene17150, Tp57577_TGAC_v2_gene17158, Tp57577_TGAC_v2_gene17169, Tp57577_TGAC_v2_gene17193, Tp57577_TGAC_v2_gene17201, Tp57577_TGAC_v2_gene17219, Tp57577_TGAC_v2_gene17237,
Tp57577_TGAC_v2_gene17239, Tp57577_TGAC_v2_gene17286, Tp57577_TGAC_v2_gene17289, Tp57577_TGAC_v2_gene17297, Tp57577_TGAC_v2_gene17301, Tp57577_TGAC_v2_gene17306, Tp57577_TGAC_v2_gene17315, Tp57577_TGAC_v2_gene1735, Tp57577_TGAC_v2_gene17352, Tp57577_TGAC_v2_gene17374, Tp57577_TGAC_v2_gene17377, Tp57577_TGAC_v2_gene17395, Tp57577_TGAC_v2_gene17400, Tp57577_TGAC_v2_gene17408, Tp57577_TGAC_v2_gene1741, Tp57577_TGAC_v2_gene17415, Tp57577_TGAC_v2_gene17423, Tp57577_TGAC_v2_gene17438, Tp57577_TGAC_v2_gene17446, Tp57577_TGAC_v2_gene17455, Tp57577_TGAC_v2_gene17457, Tp57577_TGAC_v2_gene17458, Tp57577_TGAC_v2_gene1747, Tp57577_TGAC_v2_gene17476, Tp57577_TGAC_v2_gene17482,
Tp57577_TGAC_v2_gene17489, Tp57577_TGAC_v2_gene17490, Tp57577_TGAC_v2_gene17496, Tp57577_TGAC_v2_gene17501, Tp57577_TGAC_v2_gene17516, Tp57577_TGAC_v2_gene1752, Tp57577_TGAC_v2_gene17523, Tp57577_TGAC_v2_gene17531, Tp57577_TGAC_v2_gene17543, Tp57577_TGAC_v2_gene17544, Tp57577_TGAC_v2_gene17555, Tp57577_TGAC_v2_gene17563, Tp57577_TGAC_v2_gene17566, Tp57577_TGAC_v2_gene17567, Tp57577_TGAC_v2_gene1757, Tp57577_TGAC_v2_gene17570, Tp57577_TGAC_v2_gene17575, Tp57577_TGAC_v2_gene17597, Tp57577_TGAC_v2_gene17598, Tp57577_TGAC_v2_gene17630, Tp57577_TGAC_v2_gene17643, Tp57577_TGAC_v2_gene17649, Tp57577_TGAC_v2_gene17653, Tp57577_TGAC_v2_gene17654, Tp57577_TGAC_v2_gene17666,
Tp57577_TGAC_v2_gene17677, Tp57577_TGAC_v2_gene17679, Tp57577_TGAC_v2_gene17699, Tp57577_TGAC_v2_gene17703, Tp57577_TGAC_v2_gene17707, Tp57577_TGAC_v2_gene1773, Tp57577_TGAC_v2_gene17733, Tp57577_TGAC_v2_gene17743, Tp57577_TGAC_v2_gene17749, Tp57577_TGAC_v2_gene17751, Tp57577_TGAC_v2_gene17752, Tp57577_TGAC_v2_gene17760, Tp57577_TGAC_v2_gene17763, Tp57577_TGAC_v2_gene17770, Tp57577_TGAC_v2_gene17775, Tp57577_TGAC_v2_gene17780, Tp57577_TGAC_v2_gene17782, Tp57577_TGAC_v2_gene17793, Tp57577_TGAC_v2_gene17801, Tp57577_TGAC_v2_gene17806, Tp57577_TGAC_v2_gene17808, Tp57577_TGAC_v2_gene17811, Tp57577_TGAC_v2_gene17815, Tp57577_TGAC_v2_gene17829, Tp57577_TGAC_v2_gene17832,
Tp57577_TGAC_v2_gene17834, Tp57577_TGAC_v2_gene17842, Tp57577_TGAC_v2_gene17848, Tp57577_TGAC_v2_gene17850, Tp57577_TGAC_v2_gene17864, Tp57577_TGAC_v2_gene17871, Tp57577_TGAC_v2_gene1788, Tp57577_TGAC_v2_gene17888, Tp57577_TGAC_v2_gene17892, Tp57577_TGAC_v2_gene17896, Tp57577_TGAC_v2_gene17924, Tp57577_TGAC_v2_gene17930, Tp57577_TGAC_v2_gene1794, Tp57577_TGAC_v2_gene17999, Tp57577_TGAC_v2_gene18, Tp57577_TGAC_v2_gene18000, Tp57577_TGAC_v2_gene18003, Tp57577_TGAC_v2_gene18016, Tp57577_TGAC_v2_gene18021, Tp57577_TGAC_v2_gene18027, Tp57577_TGAC_v2_gene1803, Tp57577_TGAC_v2_gene18046, Tp57577_TGAC_v2_gene18072, Tp57577_TGAC_v2_gene18077, Tp57577_TGAC_v2_gene18080,
Tp57577_TGAC_v2_gene18087, Tp57577_TGAC_v2_gene18094, Tp57577_TGAC_v2_gene18095, Tp57577_TGAC_v2_gene18115, Tp57577_TGAC_v2_gene18116, Tp57577_TGAC_v2_gene18118, Tp57577_TGAC_v2_gene18119, Tp57577_TGAC_v2_gene18125, Tp57577_TGAC_v2_gene18128, Tp57577_TGAC_v2_gene18140, Tp57577_TGAC_v2_gene18149, Tp57577_TGAC_v2_gene18161, Tp57577_TGAC_v2_gene18166, Tp57577_TGAC_v2_gene18174, Tp57577_TGAC_v2_gene18176, Tp57577_TGAC_v2_gene18191, Tp57577_TGAC_v2_gene18192, Tp57577_TGAC_v2_gene18206, Tp57577_TGAC_v2_gene18212, Tp57577_TGAC_v2_gene18221, Tp57577_TGAC_v2_gene18223, Tp57577_TGAC_v2_gene18231, Tp57577_TGAC_v2_gene18243, Tp57577_TGAC_v2_gene18253, Tp57577_TGAC_v2_gene18263,
Tp57577_TGAC_v2_gene18264, Tp57577_TGAC_v2_gene18279, Tp57577_TGAC_v2_gene18288, Tp57577_TGAC_v2_gene18294, Tp57577_TGAC_v2_gene1830, Tp57577_TGAC_v2_gene18302, Tp57577_TGAC_v2_gene18303, Tp57577_TGAC_v2_gene18304, Tp57577_TGAC_v2_gene18348, Tp57577_TGAC_v2_gene18351, Tp57577_TGAC_v2_gene18352, Tp57577_TGAC_v2_gene18355, Tp57577_TGAC_v2_gene18360, Tp57577_TGAC_v2_gene18367, Tp57577_TGAC_v2_gene18371, Tp57577_TGAC_v2_gene18405, Tp57577_TGAC_v2_gene18410, Tp57577_TGAC_v2_gene18415, Tp57577_TGAC_v2_gene18432, Tp57577_TGAC_v2_gene18441, Tp57577_TGAC_v2_gene1845, Tp57577_TGAC_v2_gene18458, Tp57577_TGAC_v2_gene1846, Tp57577_TGAC_v2_gene18461, Tp57577_TGAC_v2_gene18496,
Tp57577_TGAC_v2_gene18505, Tp57577_TGAC_v2_gene18517, Tp57577_TGAC_v2_gene18518, Tp57577_TGAC_v2_gene18519, Tp57577_TGAC_v2_gene18532, Tp57577_TGAC_v2_gene18543, Tp57577_TGAC_v2_gene18549, Tp57577_TGAC_v2_gene1857, Tp57577_TGAC_v2_gene18592, Tp57577_TGAC_v2_gene18598, Tp57577_TGAC_v2_gene18608, Tp57577_TGAC_v2_gene18610, Tp57577_TGAC_v2_gene18623, Tp57577_TGAC_v2_gene18625, Tp57577_TGAC_v2_gene18626, Tp57577_TGAC_v2_gene18627, Tp57577_TGAC_v2_gene18635, Tp57577_TGAC_v2_gene18636, Tp57577_TGAC_v2_gene1864, Tp57577_TGAC_v2_gene18659, Tp57577_TGAC_v2_gene18677, Tp57577_TGAC_v2_gene18696, Tp57577_TGAC_v2_gene18697, Tp57577_TGAC_v2_gene18700, Tp57577_TGAC_v2_gene18701

Regulon: Tp57577_TGAC_v2_gene34341 targets
